Organism: Mus musculus (translated from human by orthology)
Evidence: text mining, prediction, high-throughput screens or automatic expansion of pathway diagrams; not curated as such by hand

Text-mined or predicted regulation:
- Transcription factors without a cited paper, each regulates transcription of [this gene product]: Cebpa, Hnf4a [PAZAR, DoRothEA confidence D]

Target: Or5b12
Identifier: Q8VFX1